A KEGG organism pathway
Organism: Rhizobium croatiense (Prokaryotes > Bacteria > Alphaproteobacteria > Rhizobium)
Derived from the reference map by orthology, which does not show that the pathway is active here.

Reaction sequence 1
Step 1: Uracil <=> 5,6-Dihydrouracil. 5,6-Dihydrouracil + NAD+ <=> Uracil + NADH + H+ (R00977, EC 1.3.1.1). Catalysed by dihydropyrimidine dehydrogenase (NAD+) subunit PreT: PYR68_14780; dihydropyrimidine dehydrogenase (NAD+) subunit PreA: preA (PYR68_14785).
Step 2: 5,6-Dihydrouracil <=> 3-Ureidopropionate. 5,6-Dihydrouracil + H2O <=> 3-Ureidopropionate (R02269, EC 3.5.2.2). Catalysed by dihydropyrimidinase: hydA (PYR68_14840).
Step 3: 3-Ureidopropionate => beta-Alanine. 3-Ureidopropionate + H2O <=> beta-Alanine + CO2 + Ammonia (R00905, EC 3.5.1.6). Catalysed by beta-ureidopropionase / N-carbamoyl-L-amino-acid hydrolase: PYR68_14830, PYR68_21485.
Step 4: New starting compound: Thymine <=> (R)-5,6-Dihydrothymine. (R)-5,6-Dihydrothymine + NAD+ <=> Thymine + NADH + H+ (R11026, EC 1.3.1.1). Catalysed by dihydropyrimidine dehydrogenase (NAD+) subunit PreT: PYR68_14780; dihydropyrimidine dehydrogenase (NAD+) subunit PreA: preA.
Step 5: (R)-5,6-Dihydrothymine <=> (R)-3-Ureidoisobutyrate. (R)-5,6-Dihydrothymine + H2O <=> (R)-3-Ureidoisobutyrate (R03055, EC 3.5.2.2). Catalysed by dihydropyrimidinase: hydA.
Step 6: (R)-3-Ureidoisobutyrate => (R)-3-Amino-2-methylpropanoate. (R)-3-Ureidoisobutyrate + H2O <=> (R)-3-Amino-2-methylpropanoate + CO2 + Ammonia (R04666, EC 3.5.1.6). Catalysed by beta-ureidopropionase / N-carbamoyl-L-amino-acid hydrolase: PYR68_14830, PYR68_21485.

Reaction sequence 2
Step 1: UDP => dUDP. dUDP + Thioredoxin disulfide + H2O <=> Thioredoxin + UDP (R02018, EC 1.17.4.1). Catalysed by ribonucleoside-diphosphate reductase alpha chain: PYR68_07120, nrdE (PYR68_17170); ribonucleoside-diphosphate reductase beta chain: nrdF (PYR68_17165).
Step 2: dUDP <=> dUTP. ATP + dUDP <=> ADP + dUTP (R02331, EC 2.7.4.6). Catalysed by nucleoside-diphosphate kinase: ndk (PYR68_05655).
Step 3: dUTP => dUMP. dUTP + H2O <=> dUMP + Diphosphate (R02100, EC 3.6.1.23). Catalysed by dUTP diphosphatase: dut (PYR68_21385).
Step 4: dUMP => dTMP. dUMP + 5,10-Methylenetetrahydrofolate <=> Dihydrofolate + dTMP (R02101, EC 2.1.1.45). Catalysed by thymidylate synthase: PYR68_12425.
Step 5: dTMP => dTDP. ATP + dTMP <=> ADP + dTDP (R02094, EC 2.7.4.9). Catalysed by dTMP kinase: tmk (PYR68_09175).
Step 6: dTDP <=> dTTP. ATP + dTDP <=> ADP + dTTP (R02093, EC 2.7.4.6). Catalysed by nucleoside-diphosphate kinase: ndk.

Reaction sequence 3
Step 1: UMP <=> UDP. ATP + UMP <=> ADP + UDP (R00158, EC 2.7.4.22). Catalysed by uridylate kinase: pyrH (PYR68_08190).
Step 2: UDP <=> UTP. ATP + UDP <=> ADP + UTP (R00156, EC 2.7.4.6). Catalysed by nucleoside-diphosphate kinase: ndk.
Step 3: UTP => CTP. ATP + UTP + Ammonia <=> ADP + Orthophosphate + CTP (R00571, EC 6.3.4.2). Catalysed by CTP synthase: PYR68_09305. Alternatively: ATP + UTP + L-Glutamine + H2O <=> ADP + Orthophosphate + CTP + L-Glutamate (R00573, EC 6.3.4.2). Catalysed by CTP synthase: PYR68_09305.
Step 4: CTP <=> CDP. ATP + CDP <=> ADP + CTP (R00570, EC 2.7.4.6). Catalysed by nucleoside-diphosphate kinase: ndk.

Reaction sequence 4
Step 1: ADP => dADP. dADP + Thioredoxin disulfide + H2O <=> Thioredoxin + ADP (R02017, EC 1.17.4.1). Catalysed by ribonucleoside-diphosphate reductase alpha chain: PYR68_07120, nrdE; ribonucleoside-diphosphate reductase beta chain: nrdF.
Step 2: dADP => dATP. ATP + dADP <=> ADP + dATP (R01137, EC 2.7.4.6). Catalysed by nucleoside-diphosphate kinase: ndk.
Step 3: New starting compound: GDP => dGDP. dGDP + Thioredoxin disulfide + H2O <=> GDP + Thioredoxin (R02019, EC 1.17.4.1). Catalysed by ribonucleoside-diphosphate reductase alpha chain: PYR68_07120, nrdE; ribonucleoside-diphosphate reductase beta chain: nrdF.
Step 4: dGDP => dGTP. ATP + dGDP <=> ADP + dGTP (R01857, EC 2.7.4.6). Catalysed by nucleoside-diphosphate kinase: ndk.
Step 5: New starting compound: CDP => dCDP. dCDP + Thioredoxin disulfide + H2O <=> Thioredoxin + CDP (R02024, EC 1.17.4.1). Catalysed by ribonucleoside-diphosphate reductase alpha chain: PYR68_07120, nrdE; ribonucleoside-diphosphate reductase beta chain: nrdF.
Step 6: dCDP <=> dCTP. ATP + dCDP <=> ADP + dCTP (R02326, EC 2.7.4.6). Catalysed by nucleoside-diphosphate kinase: ndk.
Step 7: New starting compound: UDP => dUDP. Reaction R02018 (PYR68_07120, nrdE, nrdF), as in step 1 of reaction sequence 2.
Step 8: dUDP <=> dUTP. Reaction R02331 (ndk), as in step 2 of reaction sequence 2.

Reaction sequence 5
Step 1: L-Glutamine => Carbamoyl phosphate. 2 ATP + L-Glutamine + HCO3- + H2O <=> 2 ADP + Orthophosphate + L-Glutamate + Carbamoyl phosphate (R00575, EC 6.3.5.5). Catalysed by carbamoyl-phosphate synthase large subunit: carB (PYR68_13260); carbamoyl-phosphate synthase small subunit: carA (PYR68_13200).
Step 2: Carbamoyl phosphate => N-Carbamoyl-L-aspartate. Carbamoyl phosphate + L-Aspartate <=> Orthophosphate + N-Carbamoyl-L-aspartate (R01397, EC 2.1.3.2). Catalysed by aspartate carbamoyltransferase catalytic subunit: PYR68_06515.
Step 3: N-Carbamoyl-L-aspartate <=> (S)-Dihydroorotate. (S)-Dihydroorotate + H2O <=> N-Carbamoyl-L-aspartate (R01993, EC 3.5.2.3). Catalysed by dihydroorotase: pyrC (PYR68_00560), PYR68_06510.
Step 4: (S)-Dihydroorotate <=> Orotate. (S)-Dihydroorotate + Quinone <=> Orotate + Hydroquinone (R01868, EC 1.3.5.2). Catalysed by dihydroorotate dehydrogenase: PYR68_01060.
Step 5: Orotate + 5-Phospho-alpha-D-ribose 1-diphosphate <=> Orotidine 5'-phosphate. Orotidine 5'-phosphate + Diphosphate <=> Orotate + 5-Phospho-alpha-D-ribose 1-diphosphate (R01870, EC 2.4.2.10). Catalysed by orotate phosphoribosyltransferase: PYR68_00590.
Step 6: Orotidine 5'-phosphate => UMP. Orotidine 5'-phosphate <=> UMP + CO2 (R00965, EC 4.1.1.23). Catalysed by orotidine-5'-phosphate decarboxylase: pyrF (PYR68_21295).

Further reactions
Uracil => UMP. UMP + Diphosphate <=> Uracil + 5-Phospho-alpha-D-ribose 1-diphosphate (R00966, EC 2.4.2.9). Catalysed by uracil phosphoribosyltransferase: upp (PYR68_20750).
UMP => Uridine. UMP + H2O <=> Uridine + Orthophosphate (R00963, EC 3.1.3.5). Catalysed by 5'/3'-nucleotidase: surE (PYR68_07495); 5'-nucleotidase / UDP-sugar diphosphatase: PYR68_16275.
Uracil <=> Pseudouridine 5'-phosphate. Uracil + D-Ribose 5-phosphate <=> Pseudouridine 5'-phosphate + H2O (R01055, EC 4.2.1.70). Catalysed by pseudouridylate synthase: PYR68_09950.
dUMP => dUDP. ATP + dUMP <=> ADP + dUDP (R02098, EC 2.7.4.9). Catalysed by dTMP kinase: tmk.
dUMP => Deoxyuridine. dUMP + H2O <=> Deoxyuridine + Orthophosphate (R02102, EC 3.1.3.5, 3.1.3.89). Catalysed by 5'/3'-nucleotidase: surE; 5'-nucleotidase: PYR68_05310; 5'-nucleotidase / UDP-sugar diphosphatase: PYR68_16275.
Deoxyuridine => dUMP. ATP + Deoxyuridine <=> ADP + dUMP (R02099, EC 2.7.1.21). Catalysed by thymidine kinase: PYR68_13805.
Deoxyuridine <=> Uracil. Deoxyuridine + Orthophosphate <=> Uracil + 2-Deoxy-D-ribose 1-phosphate (R02484, EC 2.4.2.4). Catalysed by thymidine phosphorylase: deoA (PYR68_20740).
dTMP => Thymidine. dTMP + H2O <=> Thymidine + Orthophosphate (R01569, EC 3.1.3.5, 3.1.3.89). Catalysed by 5'/3'-nucleotidase: surE; 5'-nucleotidase: PYR68_05310; 5'-nucleotidase / UDP-sugar diphosphatase: PYR68_16275.
Thymidine => dTMP. ATP + Thymidine <=> ADP + dTMP (R01567, EC 2.7.1.21). Catalysed by thymidine kinase: PYR68_13805.
Thymidine <=> Thymine + 2-Deoxy-D-ribose 1-phosphate. Thymidine + Orthophosphate <=> Thymine + 2-Deoxy-D-ribose 1-phosphate (R01570, EC 2.4.2.4). Catalysed by thymidine phosphorylase: deoA.
dTTP => dTMP. dTTP + H2O <=> dTMP + Diphosphate (R11323, EC 3.6.1.9, 3.6.1.-). Catalysed by nucleoside triphosphate diphosphatase: mazG (PYR68_08430); nucleoside triphosphate pyrophosphatase: PYR68_01315, PYR68_19685.
UTP => UMP. UTP + H2O <=> UMP + Diphosphate (R00662, EC 3.6.1.9, 3.6.1.-). Catalysed by nucleoside triphosphate diphosphatase: mazG; nucleoside triphosphate pyrophosphatase: PYR68_01315, PYR68_19685.
CTP => CMP. CTP + H2O <=> CMP + Diphosphate (R00515, EC 3.6.1.9, 3.6.1.-). Catalysed by nucleoside triphosphate diphosphatase: mazG; nucleoside triphosphate pyrophosphatase: PYR68_01315, PYR68_19685.
CMP => Cytidine. CMP + H2O <=> Cytidine + Orthophosphate (R00511, EC 3.1.3.5). Catalysed by 5'/3'-nucleotidase: surE; 5'-nucleotidase / UDP-sugar diphosphatase: PYR68_16275.
CMP <=> CDP. ATP + CMP <=> ADP + CDP (R00512, EC 2.7.4.25). Catalysed by CMP/dCMP kinase: cmk (PYR68_20230).
dCMP => Deoxycytidine. dCMP + H2O <=> Deoxycytidine + Orthophosphate (R01664, EC 3.1.3.5, 3.1.3.89). Catalysed by 5'/3'-nucleotidase: surE; 5'-nucleotidase: PYR68_05310; 5'-nucleotidase / UDP-sugar diphosphatase: PYR68_16275.
dCMP <=> dCDP. ATP + dCMP <=> ADP + dCDP (R01665, EC 2.7.4.25). Catalysed by CMP/dCMP kinase: cmk.
2'-Deoxy-5-hydroxymethylcytidine-5'-diphosphate => 2'-Deoxy-5-hydroxymethylcytidine-5'-triphosphate. 2'-Deoxy-5-hydroxymethylcytidine-5'-diphosphate + ATP <=> 2'-Deoxy-5-hydroxymethylcytidine-5'-triphosphate + ADP (R00139, EC 2.7.4.6). Catalysed by nucleoside-diphosphate kinase: ndk.
Deoxycytidine => Deoxyuridine. Deoxycytidine + H2O <=> Deoxyuridine + Ammonia (R02485, EC 3.5.4.5). Catalysed by cytidine deaminase: PYR68_20725.
dCTP => dUTP. dCTP + H2O <=> dUTP + Ammonia (R02325, EC 3.5.4.13). Catalysed by dCTP deaminase: PYR68_00995.
Cytidine => Uridine. Cytidine + H2O <=> Uridine + Ammonia (R01878, EC 3.5.4.5). Catalysed by cytidine deaminase: PYR68_20725.
2',3'-Cyclic UMP => 3'-UMP. 2',3'-Cyclic UMP + H2O <=> 3'-UMP (R03538, EC 3.1.4.16). Catalysed by 2',3'-cyclic-nucleotide 2'-phosphodiesterase / 3'-nucleotidase: PYR68_07200; 2',3'-cyclic-nucleotide 2'-phosphodiesterase: PYR68_15835.
3'-UMP => Uridine. 3'-UMP + H2O <=> Uridine + Orthophosphate (R01877, EC 3.1.3.6). Catalysed by 2',3'-cyclic-nucleotide 2'-phosphodiesterase / 3'-nucleotidase: PYR68_07200; 5'/3'-nucleotidase: surE.
2',3'-Cyclic CMP => 3'-CMP. 2',3'-Cyclic CMP + H2O <=> 3'-CMP (R03929, EC 3.1.4.16). Catalysed by 2',3'-cyclic-nucleotide 2'-phosphodiesterase / 3'-nucleotidase: PYR68_07200; 2',3'-cyclic-nucleotide 2'-phosphodiesterase: PYR68_15835.
3'-CMP => Cytidine. 3'-CMP + H2O <=> Cytidine + Orthophosphate (R02370, EC 3.1.3.6). Catalysed by 2',3'-cyclic-nucleotide 2'-phosphodiesterase / 3'-nucleotidase: PYR68_07200; 5'/3'-nucleotidase: surE.

The pathway described above: Pyrimidine metabolism - Rhizobium croatiense
KEGG pathway rct00240
Class: Metabolism > Nucleotide metabolism

Modules complete in this genome
Pyrimidine degradation, uracil => beta-alanine, thymine => 3-aminoisobutanoate (M00046)
Pyrimidine ribonucleotide biosynthesis, UMP => UDP/UTP,CDP/CTP (M00052)
Deoxyribonucleotide biosynthesis, ADP/GDP/CDP/UDP => dATP/dGTP/dCTP/dUTP (M00053)
Pyrimidine deoxyribonucleotide biosynthesis, UDP => dTTP (M00938)
